Salmonella infection - Chelonia mydas (green sea turtle)
KEGG pathway cmy05132
Organism: Chelonia mydas (green sea turtle) (Eukaryotes > Animals > Reptiles > Testudines)
Projected from a reference pathway through KEGG orthologs, so not all of it need apply to this organism.
Class: Human Diseases > Infectious disease: bacterial

[Interactions and regulation (reference wiring, genes placed by orthology)]
- Key: -> activation, -| inhibition, => induced expression, =| repressed expression, --- binding, -+- dissociation, ..> indirect effect, -/- lost interaction, ... state change.
- RAB5A/RAB5B/RAB5C --- PIK3C3
- RAB7A/RAB7B --- RILP
- RILP --- the complex of DYNC2H1 group (DYNC2H1, DYNC1I2, DYNC1I1, DYNC1LI1, DYNC1LI2, DYNLL2, DYNLL1, DYNLRB1, DYNLRB2, DYNLT1, DYNLT3, 102945558 [DYNC1H], 102945789 [DYNC1H], 102933386 [DYNC2LI]) + DCTN1 group (DCTN1, DCTN2, DCTN3, DCTN4, DCTN5, DCTN6, ACTR1A, ACTR1B, ACTR10, 102946841 [DCTN3])
- the complex of DYNC2H1 group + DCTN1 group --- the complex of TUBA1A group (TUBA1A, TUBA1C, TUBA8, 102932498 [TUBA], 102932721 [TUBA], 102932947 [TUBA], 102933217 [TUBA], 102934360 [TUBA], 102934833 [TUBA], 102937969 [TUBA], 102942344 [TUBA], 102946649 [TUBA], 102948258 [TUBA]) + TUBB3 group (TUBB3, TUBB4A, TUBB1, TUBB4B, TUBB6, TUBB, 102930047 [TUBB], 102944825 [TUBB])
- RAB7A/RAB7B --- FYCO1
- FYCO1 --- KIF5C group (KIF5C, KIF5B, KIF5A, KLC2, KLC1, KLC3, KLC4)
- KIF5C group --- the complex of TUBA1A group + TUBB3 group
- ARL8B/ARL8A/102931926 [ARL8] --- PLEKHM2
- PLEKHM2 -> KIF5C group
- the complex of EXOC7 + EXOC2 + EXOC5 --- EXOC4
- PLEKHM2 -| RAB9A/RAB9B
- RAB9A/RAB9B -> M6PR (indirect effect)
- RAB9A/RAB9B --- GCC2
- GCC2 --- STX10
- PFN3 group (PFN3, PFN4, PFN2, PFN1, 102937397 [PFN]) -> ACTG1 group (ACTG1, ACTBL2, ACTB, ACTL8, 102932311 [ACTB_G1], 102932532 [ACTB_G1]) (indirect effect)
- the complex of ANXA2 + S100A10 --- AHNAK/102946883 [AHNAK]
- AHNAK/102946883 [AHNAK] --- ACTG1 group
- RALA -> the complex of EXOC2 + EXOC4 + EXOC5
- ARHGEF26 -> RHOG/102937943 [RHOG]
- RHOG/102937943 [RHOG] -> ELMO1/ELMO2
- CDC42 -> NOD1; PAK1/PAK3 (indirect effect)
- PAK1/PAK3 -> MYO6; RAF1 (phosphorylation)
- MYO6 -> PIK3CA group (PIK3CA, PIK3CD, PIK3CB, PIK3CG, PIK3C2B, PIK3C2A, PIK3C2G, 119565006 [PIK3CA_B_D]) (indirect effect)
- PIK3CA group is linked to CYTH1 group (CYTH1, CYTH4, CYTH2, CYTH3) via Phosphatidylinositol-3,4,5-trisphosphate
- PIK3CA group is linked to SNX9/SNX18/SNX33 via 1-Phosphatidyl-1D-myo-inositol 3,4-bisphosphate
- SNX9/SNX18/SNX33 -> WASL; DNM2 (indirect effect)
- CYTH1 group -> ARF6/102947926 [ARF6]
- ARF6/102947926 [ARF6] -> ARF1/102941438 [ARF1_2]
- ARF1/102941438 [ARF1_2] -> the complex of WASF3/102948125 [WASF3] + ABI1 + 122466581 [C3ORF10] + NCKAP1L/NCKAP1 + CYFIP1/CYFIP2
- the complex of WASF3/102948125 [WASF3] + ABI1 + 122466581 [C3ORF10] + NCKAP1L/NCKAP1 + CYFIP1/CYFIP2 -> ACTR2 group (ACTR2, ACTR3, ACTR3B, ARPC5L, ARPC5, ARPC4, ARPC3, ARPC1A, ARPC1B, ARPC2, 102930625 [ACTR2])
- ACTR2 group -> ACTG1 group
- RAF1 -> MAP2K1/MAP2K2 (phosphorylation)
- MAP2K1/MAP2K2 -> MAPK3/MAPK1 (phosphorylation)
- MAPK3/MAPK1 -> FOS/JUN
- FOS/JUN => TNF; 102933972 [IL1B]/102936298 [IL1B]; IL6; 102933740 [IL8]/114020184 [IL8]/119563574 [IL8]
- NOD1 -> RIPK2/102941377 [RIPK2]
- RIPK2/102941377 [RIPK2] -> the complex of NFKB1 + RELA (indirect effect)
- the complex of NFKB1 + RELA => TNF; 102933972 [IL1B]/102936298 [IL1B]; IL6; 102933740 [IL8]/114020184 [IL8]/119563574 [IL8]
- RHOA/102933456 [RHOA] -> ROCK2
- RHOA/102933456 [RHOA] -> NOD1 (indirect effect)
- ROCK2 -> FHOD1; MYL2 group (MYL2, MYL5, MYL7, MYL9, MYL10, MYL12B, MYL11, 102937279 [MYL12]) (phosphorylation)
- RAC1 -> NOD1; PAK1/PAK3 (indirect effect)
- RAC1 -> the complex of WASF3/102948125 [WASF3] + ABI1 + 122466581 [C3ORF10] + NCKAP1L/NCKAP1 + CYFIP1/CYFIP2
- HSP90AA1/HSP90AB1/HSP90B1 -> RIPK2/102941377 [RIPK2]
- CSE1L -> KPNA1/KPNA3/KPNA4
- KPNA1/KPNA3/KPNA4 -> the complex of NFKB1 + RELA
- PKN1 -| the complex of NFKB1 + RELA (indirect effect)
- the complex of LY96 + TLR4 -> the complex of MYD88 + TIRAP
- the complex of MYD88 + TIRAP -> IRAK4
- IRAK4 -> TRAF6
- TRAF6 -> the complex of MAP3K7 + TAB1/TAB2/TAB3
- the complex of MAP3K7 + TAB1/TAB2/TAB3 -> the complex of IKBKB + CHUK + IKBKG; MAP2K3/MAP2K6; MAP2K4/MAP2K7 (phosphorylation)
- the complex of IKBKB + CHUK + IKBKG -> NFKBIA; RPS3/102944761 [RP-S3e] (phosphorylation)
- NFKBIA -+- the complex of NFKB1 + RELA
- RPS3/102944761 [RP-S3e] -> the complex of NFKB1 + RELA
- MAP2K4/MAP2K7 -> MAPK10/MAPK9/MAPK8 (phosphorylation)
- MAPK10/MAPK9/MAPK8 -> FOS/JUN (phosphorylation)
- MAP2K3/MAP2K6 -> MAPK3/MAPK1; MAPK14 group (MAPK14, MAPK11, MAPK12, MAPK13) (phosphorylation)
- MAPK14 group -> FOS/JUN
- 102934124 [TLR2]/102943966 [TLR2]/102944187 [TLR2] -> the complex of MYD88 + TIRAP
- the complex of MYD88 + TIRAP -> IRAK4
- the complex of SKP1/102931925 [SKP1] + FBXO22 -> NFKBIA (ubiquitination)
- TLR5/102935193 [TLR5] -> MYD88
- MYD88 -> IRAK4
- HRAS -> RAF1
- CTNNB1 -> TCF7 group (TCF7, TCF7L1, TCF7L2, LEF1)
- TCF7 group => MYC
- TNF -> TNFRSF1A
- TNFRSF1A -> the complex of TRADD + TRAF2 + RIPK1 + 102941252 [BIRC2_3]
- the complex of TRADD + TRAF2 + RIPK1 + 102941252 [BIRC2_3] -> the complex of MAP3K7 + TAB1/TAB2/TAB3; FADD
- the complex of TRADD + TRAF2 + RIPK1 + 102941252 [BIRC2_3] -> 102947847 [RIPK3] (phosphorylation)
- FADD -> 102931356 [CASP8]/102934251 [CASP8]
- 102931356 [CASP8]/102934251 [CASP8] -> CASP3; CASP7/102931635 [CASP7]
- 102947847 [RIPK3] -> MLKL (phosphorylation)
- GAPDH -> the complex of TRADD + TRAF2 + RIPK1 + 102941252 [BIRC2_3]
- RHOB/RHOH -> AKT3/AKT1/AKT2 (indirect effect)
- AKT3/AKT1/AKT2 -| CASP3 (indirect effect)
- TRAF6 -| BCL2 (indirect effect)
- TRAF6 -> BAX/BAK1 (indirect effect)
- BAX/BAK1 -> 102937007 [CYC] (indirect effect)
- TNFSF10 -> 102937275 [TNFRSF10A_B]/102943585 [TNFRSF10A_B]
- 102937275 [TNFRSF10A_B]/102943585 [TNFRSF10A_B] -> FADD
- AKT3/AKT1/AKT2 -| the complex of 102931493 [PYCARD] + 102948326 [CASP1] (indirect effect)
- the complex of 102931493 [PYCARD] + 102948326 [CASP1] -> 102948326 [CASP1] (indirect effect)
- 102948326 [CASP1] -> IL18; 102933972 [IL1B]/102936298 [IL1B]
- 102941014 [NLRP3] -> the complex of 102931493 [PYCARD] + 102948326 [CASP1]
- RAC1 -> 102948326 [CASP1] (indirect effect)
- 102948326 [CASP1] -> 102948326 [CASP1] (indirect effect)

[Genes]
- GAPDH (102944676): glyceraldehyde-3-phosphate dehydrogenase [K00134; EC 1.2.1.12]
- PIK3C3 (102940165): phosphatidylinositol 3-kinase catalytic subunit type 3 isoform X1 [K00914; EC 2.7.1.137]
- PIK3CA (102929971): phosphatidylinositol 4,5-bisphosphate 3-kinase catalytic subunit alpha isoform isoform X1 [K00922; EC 2.7.1.153]
- PIK3CD (102932183): phosphatidylinositol 4,5-bisphosphate 3-kinase catalytic subunit delta isoform isoform X1 [K00922; EC 2.7.1.153]
- PIK3CB (102936956): phosphatidylinositol 4,5-bisphosphate 3-kinase catalytic subunit beta isoform isoform X4 [K00922; EC 2.7.1.153]
- 119565006: phosphatidylinositol 4,5-bisphosphate 3-kinase catalytic subunit alpha isoform isoform X1 [K00922; EC 2.7.1.153]
- PIK3C2B (102936736): phosphatidylinositol 4-phosphate 3-kinase C2 domain-containing subunit beta isoform X1 [K00923; EC 2.7.1.154]
- PIK3C2A (102936873): phosphatidylinositol 4-phosphate 3-kinase C2 domain-containing subunit alpha [K00923; EC 2.7.1.154]
- PIK3C2G (102941758): phosphatidylinositol 4-phosphate 3-kinase C2 domain-containing subunit gamma [K00923; EC 2.7.1.154]
- 102948326: LOW QUALITY PROTEIN: caspase-1 [K01370; EC 3.4.22.36]
- CTNNB1 (102945656): catenin beta 1 [K02105]
- BAX (102942796): LOW QUALITY PROTEIN: apoptosis regulator BAX [K02159]
- BCL2 (102941395): apoptosis regulator Bcl-2 [K02161]
- CASP3 (102942062): caspase-3 [K02187; EC 3.4.22.56]
- FADD (102930159): FAS-associated death domain protein [K02373]
- NFKB1 (102944582): nuclear factor NF-kappa-B p105 subunit isoform X2 [K02580]
- TCF7 (102943166): transcription factor 7 [K02620]
- HRAS (102946454): GTPase HRas [K02833]
- RIPK1 (102944603): receptor-interacting serine/threonine-protein kinase 1 [K02861; EC 2.7.11.1]
- RPS3 (102933427): small subunit ribosomal protein S3e [K02985]
- 102944761: small subunit ribosomal protein S3e [K02985]
- 102931925: LOW QUALITY PROTEIN: S-phase kinase-associated protein 1-like [K03094]
- SKP1 (102935126): S-phase kinase-associated protein 1 isoform X1 [K03094]
- TNF (102936332): tumor necrosis factor [K03156]
- TNFRSF1A (102942749): tumor necrosis factor receptor superfamily member 1A isoform X8 [K03158]
- TRADD (102939626): tumor necrosis factor receptor type 1-associated DEATH domain protein [K03171]
- TRAF2 (102941067): TNF receptor-associated factor 2 isoform X3 [K03173; EC 2.3.2.27]
- TRAF6 (102938959): TNF receptor-associated factor 6 isoform X2 [K03175; EC 2.3.2.27]
- TXN (102937200): thioredoxin [K03671]
- TXN2 (102938986): thioredoxin, mitochondrial [K03671]
- HSP90AA1 (102939370): heat shock protein HSP 90-alpha [K04079]
- HSP90AB1 (102944792): heat shock protein HSP 90-beta [K04079]
- RAF1 (102929883): RAF proto-oncogene serine/threonine-protein kinase isoform X1 [K04366; EC 2.7.11.1]
- MAP2K1 (102945547): dual specificity mitogen-activated protein kinase kinase 1 isoform X1 [K04368; EC 2.7.12.2]
- MAP2K2 (102931357): dual specificity mitogen-activated protein kinase kinase 2 [K04369; EC 2.7.12.2]
- MAPK3 (102932555): mitogen-activated protein kinase 3 isoform X1 [K04371; EC 2.7.11.24]
- MAPK1 (102942218): mitogen-activated protein kinase 1 isoform X1 [K04371; EC 2.7.11.24]
- MYC (102943256): myc proto-oncogene protein isoform X1 [K04377]
- FOS (102940899): proto-oncogene c-Fos [K04379]
- RAC1 (102945867): ras-related C3 botulinum toxin substrate 1 isoform X2 [K04392]
- CDC42 (102931327): cell division control protein 42 homolog isoform X1 [K04393]
- 102931635: caspase-7 [K04397; EC 3.4.22.60]
- CASP7 (114018624): caspase-7 isoform X1 [K04397; EC 3.4.22.60]
- 102931356: caspase-8 isoform X1 [K04398; EC 3.4.22.61]
- 102934251: caspase-8 isoform X1 [K04398; EC 3.4.22.61]
- TAB1 (102930031): TGF-beta-activated kinase 1 and MAP3K7-binding protein 1 [K04403]
- TAB2 (102941166): TGF-beta-activated kinase 1 and MAP3K7-binding protein 2 isoform X2 [K04404]
- PAK1 (102936072): serine/threonine-protein kinase PAK 1 [K04409; EC 2.7.11.1]
- MAP3K7 (102936052): mitogen-activated protein kinase kinase kinase 7 isoform X1 [K04427; EC 2.7.11.25]
- MAP2K4 (102929430): dual specificity mitogen-activated protein kinase kinase 4 isoform X1 [K04430; EC 2.7.12.2]
- MAP2K7 (102932325): dual specificity mitogen-activated protein kinase kinase 7 isoform X9 [K04431; EC 2.7.12.2]
- MAP2K3 (102939584): dual specificity mitogen-activated protein kinase kinase 3 isoform X2 [K04432; EC 2.7.12.2]
- MAP2K6 (102942953): dual specificity mitogen-activated protein kinase kinase 6 [K04433; EC 2.7.12.2]
- MAPK10 (102932835): mitogen-activated protein kinase 10 isoform X4 [K04440; EC 2.7.11.24]
- MAPK9 (102934812): mitogen-activated protein kinase 9 isoform X4 [K04440; EC 2.7.11.24]
- MAPK8 (102935187): mitogen-activated protein kinase 8 isoform X1 [K04440; EC 2.7.11.24]
- MAPK14 (102934859): mitogen-activated protein kinase 14 isoform X3 [K04441; EC 2.7.11.24]
- MAPK11 (102938087): mitogen-activated protein kinase 11 isoform X6 [K04441; EC 2.7.11.24]
- MAPK12 (102940215): mitogen-activated protein kinase 12 isoform X1 [K04441; EC 2.7.11.24]
- MAPK13 (102941338): mitogen-activated protein kinase 13 isoform X1 [K04441; EC 2.7.11.24]
- JUN (102937264): transcription factor AP-1 [K04448]
- AKT3 (102929975): RAC-gamma serine/threonine-protein kinase isoform X1 [K04456; EC 2.7.11.1]
- AKT1 (102939884): RAC-alpha serine/threonine-protein kinase isoform X2 [K04456; EC 2.7.11.1]
- AKT2 (102947630): RAC-beta serine/threonine-protein kinase [K04456; EC 2.7.11.1]
- CHUK (102932800): inhibitor of nuclear factor kappa-B kinase subunit alpha [K04467; EC 2.7.11.10]
- TCF7L1 (102947844): transcription factor 7-like 1 [K04490]
- TCF7L2 (102935138): transcription factor 7-like 2 [K04491]
- LEF1 (102930185): lymphoid enhancer-binding factor 1 [K04492]
- 102933456: transforming protein RhoA isoform X2 [K04513]
- RHOA (102939658): transforming protein RhoA [K04513]
- 102933972: interleukin 1 beta [K04519]
- 102936298: interleukin 1 beta [K04519]
- DCTN1 (102948214): dynactin subunit 1 isoform X1 [K04648]
- TNFSF10 (102945208): tumor necrosis factor ligand superfamily member 10 isoform X1 [K04721]
- 102937275: tumor necrosis factor receptor superfamily member 6 [K04722]
- 102943585: tumor necrosis factor receptor superfamily member 10A isoform X4 [K04722]
- MYD88 (102935478): myeloid differentiation primary response protein MyD88 [K04729]
- IRAK4 (102940314): interleukin-1 receptor-associated kinase 4 isoform X1 [K04733; EC 2.7.11.1]
- NFKBIA (102937973): NF-kappa-B inhibitor alpha [K04734]
- RELA (102947354): transcription factor p65 isoform X1 [K04735]
- LY96 (102941116): lymphocyte antigen 96 [K05400]
- TIRAP (102947697): toll-interleukin 1 receptor (TIR) domain-containing adaptor protein [K05403]
- IL6 (102935916): interleukin 6 [K05405]
- IL18 (102933793): interleukin 18 [K05482]
- ACTG1 (102930389): actin, cytoplasmic 2 [K05692]
- 102932311: actin, cytoplasmic type 5 [K05692]
- 102932532: actin, cytoplasmic type 5 [K05692]
- ACTBL2 (102934751): LOW QUALITY PROTEIN: beta-actin-like protein 2 [K05692]
- ACTB (102937126): actin, cytoplasmic 1 isoform X2 [K05692]
- ACTL8 (102941355): actin-like protein 8 isoform X2 [K05692]
- PAK3 (102944295): serine\/threonine-protein kinase PAK 3 isoform X1 [K05733; EC 2.7.11.1]
- CYFIP1 (102935463): cytoplasmic FMR1 interacting protein [K05749]
- CYFIP2 (102941259): cytoplasmic FMR1 interacting protein [K05749]
- NCKAP1L (102942720): NCK-associated protein 1 [K05750]
- NCKAP1 (102947933): NCK-associated protein 1 [K05750]
- 122466581: probable protein BRICK1-B isoform X1 [K05752]
- ARPC5L (102931984): actin-related protein 2/3 complex subunit 5-like protein [K05754]
- ARPC5 (102942455): actin-related protein 2/3 complex subunit 5 [K05754]
- ARPC4 (102940324): actin-related protein 2/3 complex subunit 4 [K05755]
- ARPC3 (102931677): actin-related protein 2/3 complex subunit 3 [K05756]
- ARPC1A (102938039): actin-related protein 2/3 complex subunit 1A [K05757]
- ARPC1B (102938264): actin-related protein 2/3 complex subunit 1B [K05757]
- ARPC2 (102934111): actin-related protein 2/3 complex subunit 2 isoform X1 [K05758]
- PFN3 (102930726): profilin-3 [K05759]
- 102937397: profilin-1 [K05759]
- PFN4 (102938187): profilin-4 [K05759]
- PFN2 (102940947): profilin-2 isoform X1 [K05759]
- PFN1 (119564631): profilin-1 [K05759]
- PKN1 (102931115): serine\/threonine-protein kinase N1 isoform X1 [K06071; EC 2.7.11.13]
- WASF3 (102931297): wiskott-Aldrich syndrome protein family member 3 isoform X1 [K06083]
- 102948125: wiskott-Aldrich syndrome protein family member 3 [K06083]
- EXOC4 (102931822): exocyst complex component 4 [K06111]
- PTPRC (102934899): receptor-type tyrosine-protein phosphatase C isoform X1 [K06478; EC 3.1.3.48]
- PODXL (102943920): podocalyxin-like [K06817]
- EXOC7 (102941232): exocyst complex component 7 isoform X1 [K07195]
- IKBKB (102932073): inhibitor of nuclear factor kappa-B kinase subunit beta isoform X1 [K07209; EC 2.7.11.10]
- IKBKG (102938812): NF-kappa-B essential modulator isoform X3 [K07210]
- 102932498: tubulin alpha-3 chain isoform X1 [K07374]
- 102932721: tubulin alpha-3 chain-like isoform X1 [K07374]
- 102932947: tubulin alpha-3 chain isoform X1 [K07374]
- 102933217: tubulin alpha-4A chain [K07374]
- 102934360: tubulin alpha-1D chain [K07374]
- 102934833: tubulin alpha-8 chain isoform X1 [K07374]
- 102937969: tubulin alpha-1B chain isoform X1 [K07374]
- TUBA1A (102938196): tubulin alpha-1A chain [K07374]
- TUBA1C (102938418): tubulin alpha-1C chain [K07374]
- 102942344: tubulin alpha-8 chain [K07374]
- TUBA8 (102942563): tubulin alpha-8 chain isoform X1 [K07374]
- 102946649: tubulin alpha-3 chain-like isoform X1 [K07374]
- 102948258: tubulin alpha-3 chain isoform X1 [K07374]
- 102930047: tubulin beta-2 chain [K07375]
- TUBB3 (102930315): tubulin beta-3 chain [K07375]
- TUBB4A (102932803): tubulin beta-4A chain [K07375]
- TUBB1 (102936429): tubulin beta-1 chain [K07375]
- TUBB4B (102943728): tubulin beta-4B chain [K07375]
- TUBB6 (102944305): tubulin beta-6 chain isoform X1 [K07375]
- 102944825: tubulin beta-1 chain [K07375]
- TUBB (102947940): tubulin beta chain [K07375]
- RALA (102938684): Ras-related protein Ral-A [K07834]
- RHOB (102930676): Ras homolog gene family, member B [K07856]
- RHOG (102936680): rho-related GTP-binding protein RhoG [K07863]
- 102937943: rho-related GTP-binding protein RhoG isoform X1 [K07863]
- RHOJ (102945072): Ras homolog gene family, member J [K07864]
- RHOH (102938122): Ras homolog gene family, member H [K07873]
- RAB5A (102943972): ras-related protein Rab-5A [K07887]
- RAB5B (102944451): ras-related protein Rab-5B [K07888]
- RAB5C (102932413): ras-related protein Rab-5C [K07889]
- RAB7A (102945633): ras-related protein Rab-7a [K07897; EC 3.6.5.2]
- RAB7B (102931546): Ras-related protein Rab-7B [K07898]
- RAB9A (102937180): Ras-related protein Rab-9A [K07899]
- RAB9B (102946338): Ras-related protein Rab-9B [K07900]
- ARF1 (102933772): ADP-ribosylation factor 1 [K07937]
- 102941438: ADP-ribosylation factor 2 [K07937]
- 102947926: ADP-ribosylation factor 6 isoform X1 [K07941]
- ARF6 (119566486): ADP-ribosylation factor 6 [K07941]
- 102931926: ADP-ribosylation factor-like protein 8 [K07955]
- ARL8B (102939211): ADP-ribosylation factor-like protein 8 [K07955]
- ARL8A (102944491): ADP-ribosylation factor-like protein 8 [K07955]
- NOD1 (102935176): nucleotide-binding oligomerization domain-containing protein 1 [K08727]
- 102937007: cytochrome c [K08738]
- RIPK2 (102940358): receptor-interacting serine\/threonine-protein kinase 2 isoform X1 [K08846; EC 2.7.11.1]
- 102941377: receptor-interacting serine\/threonine-protein kinase 2 isoform X1 [K08846; EC 2.7.11.1]
- 102947847: receptor-interacting serine\/threonine-protein kinase 3 isoform X1 [K08847; EC 2.7.11.1]
- MLKL (102931050): mixed lineage kinase domain-like protein [K08849; EC 2.7.11.1]
- HSP90B1 (102946372): endoplasmin [K09487]
- 102933740: interleukin 8 [K10030]
- 114020184: interleukin 8 [K10030]
- 119563574: interleukin 8 [K10030]
- M6PR (102942140): cation-dependent mannose-6-phosphate receptor isoform X1 [K10089]
- 102934124: toll-like receptor 2 [K10159]
- 102943966: toll-like receptor 2 type-2 isoform X1 [K10159]
- 102944187: toll-like receptor 2 type-2 [K10159]
- TLR4 (102941701): toll-like receptor 4 isoform X1 [K10160]
- 102935193: toll-like receptor 5 [K10168]
- TLR5 (102946664): toll-like receptor 5 [K10168]
- FBXO22 (102931186): F-box protein 22 [K10302]
- MYL2 (102937866): myosin regulatory light chain 2, ventricular/cardiac muscle isoform isoform X1 [K10351]
- MYO6 (102944593): unconventional myosin-VI isoform X1 [K10358]
- KIF5C (102945877): kinesin heavy chain isoform X1 [K10396; EC 5.6.1.3]
- KIF5B (102946221): kinesin-1 heavy chain isoform X7 [K10396; EC 5.6.1.3]
- KIF5A (119564312): kinesin heavy chain isoform X1 [K10396; EC 5.6.1.3]
- KLC2 (102940867): kinesin light chain 2 isoform X1 [K10407]
- KLC1 (102944166): kinesin light chain 1 isoform X1 [K10407]
- KLC3 (102944244): kinesin light chain 3 isoform X1 [K10407]
- KLC4 (102948118): kinesin light chain 4 isoform X1 [K10407]
- 102945558: cytoplasmic dynein 1 heavy chain 1 [K10413]
- 102945789: LOW QUALITY PROTEIN: cytoplasmic dynein 1 heavy chain 1-like [K10413]
- DYNC2H1 (102938531): cytoplasmic dynein 2 heavy chain 1 isoform X1 [K10414]
- DYNC1I2 (102930849): cytoplasmic dynein 1 intermediate chain 2 isoform X4 [K10415]
- DYNC1I1 (102948357): cytoplasmic dynein 1 intermediate chain 1 isoform X4 [K10415]
- DYNC1LI1 (102933132): cytoplasmic dynein 1 light intermediate chain 1 [K10416]
- DYNC1LI2 (102943490): cytoplasmic dynein 1 light intermediate chain 2 [K10416]
- 102933386: cytoplasmic dynein 2 light intermediate chain 1 isoform X5 [K10417]
- DYNLL2 (102942817): dynein light chain 2, cytoplasmic isoform X2 [K10418]
- DYNLL1 (102945051): dynein light chain 1, cytoplasmic [K10418]
- DYNLRB1 (102942374): dynein light chain roadblock-type 1 isoform X1 [K10419]
- DYNLRB2 (102947522): dynein light chain roadblock-type 2 isoform X2 [K10419]
- DYNLT1 (102929676): dynein light chain Tctex-type 1 isoform X1 [K10420]
- DYNLT3 (102934037): dynein light chain Tctex-type 3 isoform X1 [K10420]
- DCTN2 (102935209): dynactin subunit 2 isoform X1 [K10424]
- 102946841: dynactin subunit 3 [K10425]
- DCTN3 (122465822): dynactin subunit 3 [K10425]
- DCTN4 (102939901): dynactin subunit 4 isoform X2 [K10426]
- DCTN5 (102930930): dynactin subunit 5 [K10427]
- DCTN6 (102929474): dynactin subunit 6 isoform X1 [K10428]
- ELMO1 (102943437): engulfment and cell motility protein 1 [K12366]
- MYL5 (102943468): myosin light chain 5 [K12753]
- MYL7 (102932535): myosin regulatory light chain 2, atrial isoform [K12754]
- MYL9 (102934098): myosin regulatory light polypeptide 9 [K12755]
- MYL10 (102944581): myosin regulatory light chain 10 isoform X2 [K12756]
- 102937279: myosin regulatory light chain 12B isoform X1 [K12757]
- MYL12B (102938771): myosin regulatory light chain 12B [K12757]
- MYL11 (102946735): myosin regulatory light chain 2, skeletal muscle isoform [K12758]
- TAB3 (102930645): TAK1-binding protein 3 [K12793]
- 102931493: apoptosis-associated speck-like protein containing a CARD [K12799]
- 102941014: NACHT, LRR and PYD domains-containing protein 3 [K12800]
- ARHGEF26 (102943110): Rho guanine nucleotide exchange factor 26 [K13744]
- RILP (102945715): Rab-interacting lysosomal protein [K13883]
- BAK1 (102946475): bcl-2 homologous antagonist/killer isoform X1 [K14021]
- PLEKHM2 (102938730): pleckstrin homology domain-containing family M member 2 [K15348]
- 102941252: inhibitor of apoptosis protein [K16060]
- ACTR1A (102936303): alpha-centractin isoform X1 [K16575]
- ACTR1B (102945298): beta-centractin [K16575]
- ACTR10 (102929994): actin-related protein 10 [K16576]
- ANXA2 (102947347): annexin A2 isoform X1 [K17092]
- 102930625: actin-related protein 2-B [K17260]
- ACTR2 (102933572): actin-related protein 2 isoform X2 [K17260]
- S100A10 (102930161): protein S100-A10 [K17274]
- ROCK2 (102934710): rho-associated protein kinase 2 isoform X2 [K17388; EC 2.7.11.39]
- EXOC2 (102943931): exocyst complex component 2 [K17637]
- SNX9 (102937510): sorting nexin-9/18/33 [K17923]
- SNX18 (102937618): sorting nexin-9/18/33 [K17923]
- SNX33 (102945583): sorting nexin-9/18/33 [K17923]
- CSE1L (102947893): exportin-2 isoform X2 [K18423]
- CYTH1 (102930141): cytohesin-1 isoform X2 [K18441]
- CYTH4 (102935823): cytohesin-4 isoform X1 [K18441]
- CYTH2 (102946215): cytohesin-2 [K18441]
- CYTH3 (102946235): cytohesin-3 isoform X1 [K18441]
- ACTR3 (102943280): actin-related protein 3 [K18584]
- ACTR3B (102947890): LOW QUALITY PROTEIN: actin-related protein 3B [K18584]
- ELMO2 (102940849): engulfment and cell motility protein 2 [K18985]
- EXOC5 (102935923): exocyst complex component 5 [K19984]
- HMBS (102943285): vacuolar protein sorting-associated protein 11 [K20179]
- VPS11 (119563547): vacuolar protein sorting-associated protein 11 [K20179]
- VPS16 (102931097): vacuolar protein sorting-associated protein 16 [K20180]
- VPS18 (102940427): vacuolar protein sorting-associated protein 18 [K20181]
- VPS33A (102936036): vacuolar protein sorting-associated protein 33A [K20182]
- VPS39 (102947134): Vam6/Vps39-like protein vacuolar protein sorting-associated protein 39 [K20183]
- VPS41 (102939507): vacuolar protein sorting-associated protein 41 [K20184]
- GCC2 (102942724): GRIP and coiled-coil domain-containing protein 2 [K20282]
- PIK3CG (102945282): phosphatidylinositol 4,5-bisphosphate 3-kinase catalytic subunit gamma isoform [K21289; EC 2.7.1.153]
- FYCO1 (102943133): FYVE and coiled-coil domain-containing protein 1 [K21954]
- PLEKHM1 (102938953): pleckstrin homology domain-containing family M member 1 [K23282]
- DNM2 (102933091): dynamin-2 isoform X1 [K23484; EC 3.6.5.5]
- KPNA3 (102932103): importin subunit alpha-4/3 [K23583]
- KPNA4 (102942531): importin subunit alpha-4/3 [K23583]
- WASL (102933050): neural Wiskott-Aldrich syndrome protein isoform X1 [K23612]
- ABI1 (102939351): abl interactor 1 [K23649]
- AHNAK (102929450): neuroblast differentiation-associated protein AHNAK [K23934]
- 102946883: neuroblast differentiation-associated protein AHNAK [K23934]
- ACBD3 (102933154): Golgi resident protein GCP60 [K23935]
- STX10 (102933939): syntaxin 10 [K23937]
- FHOD1 (102944241): FH1/FH2 domain-containing protein 1 isoform X1 [K23938]
- KPNA1 (102943637): importin subunit alpha-5 isoform X5 [K23940]
